One carbon pool by folate - Panthera pardus (leopard)
KEGG pathway ppad00670
Organism: Panthera pardus (leopard) (Eukaryotes > Animals > Mammals > Carnivora)
The steps and any description are KEGG's general ones. This genome's genes are matched to them by orthology.
Class: Metabolism > Metabolism of cofactors and vitamins

## C1-unit interconversion, eukaryotes (module M00141, complete in this genome)
1. Tetrahydrofolate <=> 5,10-Methylenetetrahydrofolate. 5,10-Methylenetetrahydrofolate + Glycine + H2O <=> Tetrahydrofolate + L-Serine (R00945, EC 2.1.2.1). Catalysed by glycine hydroxymethyltransferase: SHMT1 (109245785), SHMT2 (109270364).
2. 5,10-Methylenetetrahydrofolate <=> 5,10-Methenyltetrahydrofolate. 5,10-Methylenetetrahydrofolate + NADP+ <=> 5,10-Methenyltetrahydrofolate + NADPH (R01220, EC 1.5.1.5). Catalysed by methylenetetrahydrofolate dehydrogenase (NADP+) / methenyltetrahydrofolate cyclohydrolase / formyltetrahydrofolate synthetase: MTHFD1 (109268333). Alternatively: 5,10-Methylenetetrahydrofolate + NAD+ <=> 5,10-Methenyltetrahydrofolate + NADH (R01218, EC 1.5.1.15). Catalysed by methylenetetrahydrofolate dehydrogenase(NAD+) / 5,10-methenyltetrahydrofolate cyclohydrolase: MTHFD2 (109263019), MTHFD2L (109277695).
3. 5,10-Methenyltetrahydrofolate <=> 10-Formyltetrahydrofolate. 5,10-Methenyltetrahydrofolate + H2O <=> 10-Formyltetrahydrofolate + H+ (R01655, EC 3.5.4.9). Catalysed by methylenetetrahydrofolate dehydrogenase (NADP+) / methenyltetrahydrofolate cyclohydrolase / formyltetrahydrofolate synthetase: MTHFD1; methylenetetrahydrofolate dehydrogenase(NAD+) / 5,10-methenyltetrahydrofolate cyclohydrolase: MTHFD2, MTHFD2L.
4. 10-Formyltetrahydrofolate <=> Tetrahydrofolate. Tetrahydrofolate + Formate + ATP <=> ADP + Orthophosphate + 10-Formyltetrahydrofolate (R00943, EC 6.3.4.3). Catalysed by methylenetetrahydrofolate dehydrogenase (NADP+) / methenyltetrahydrofolate cyclohydrolase / formyltetrahydrofolate synthetase: MTHFD1; monofunctional C1-tetrahydrofolate synthase, mitochondrial: MTHFD1L (109256410).

## Methionine degradation (module M00035, complete in this genome)
1. L-Methionine => S-Adenosyl-L-methionine. Orthophosphate + Diphosphate + S-Adenosyl-L-methionine <=> ATP + L-Methionine + H2O (R00177, EC 2.5.1.6). Catalysed by S-adenosylmethionine synthetase: MAT2A (109263823), MAT1A (109264488), MAT2B (109267448).
2. S-Adenosyl-L-methionine => S-Adenosyl-L-homocysteine. S-Adenosyl-L-methionine + DNA cytosine <=> S-Adenosyl-L-homocysteine + 5-Methylcytosine in DNA (R04858, EC 2.1.1.37). Catalysed by DNA (cytosine-5)-methyltransferase 1: DNMT1 (109254124); DNA (cytosine-5)-methyltransferase 3: DNMT3A (109267474).
3. S-Adenosyl-L-homocysteine => L-Homocysteine. S-Adenosyl-L-homocysteine + H2O <=> Adenosine + L-Homocysteine (R00192, EC 3.13.2.1). Catalysed by adenosylhomocysteinase: AHCYL2 (109268975), AHCYL1 (109272008), AHCY (109272539).
4. L-Serine + L-Homocysteine => L-Cystathionine. L-Serine + L-Homocysteine <=> L-Cystathionine + H2O (R01290, EC 4.2.1.22). Catalysed by cystathionine beta-synthase: CBS (109256915).

## Betaine biosynthesis, choline => betaine (module M00555, complete in this genome)
1. Choline => Betaine aldehyde. Choline + Acceptor <=> Betaine aldehyde + Reduced acceptor (R01025, EC 1.1.99.1). Catalysed by choline dehydrogenase: CHDH (109247931).
2. Betaine aldehyde => Betaine. Betaine aldehyde + NAD+ + H2O <=> Betaine + NADH + 2 H+ (R02565, EC 1.2.1.8). Catalysed by aldehyde dehydrogenase family 7 member A1: ALDH7A1 (109250945). Alternatively: Betaine aldehyde + NADP+ + H2O <=> Betaine + NADPH + 2 H+ (R02566, EC 1.2.1.8). Catalysed by aldehyde dehydrogenase family 7 member A1: ALDH7A1.

## Betaine metabolism, animals, betaine => glycine (module M00974, complete in this genome)
1. Betaine => N,N-Dimethylglycine. Betaine + L-Homocysteine <=> N,N-Dimethylglycine + L-Methionine (R02821, EC 2.1.1.5). Catalysed by betaine-homocysteine S-methyltransferase: BHMT (109274945).
2. N,N-Dimethylglycine => Sarcosine. N,N-Dimethylglycine + Tetrahydrofolate + Electron-transferring flavoprotein <=> Sarcosine + 5,10-Methylenetetrahydrofolate + Reduced electron-transferring flavoprotein (R01565, EC 1.5.8.4). Catalysed by dimethylglycine dehydrogenase: DMGDH (109274942).
3. Sarcosine => Glycine. Sarcosine + Tetrahydrofolate + Electron-transferring flavoprotein <=> Glycine + 5,10-Methylenetetrahydrofolate + Reduced electron-transferring flavoprotein (R00611, EC 1.5.8.3). Catalysed by sarcosine dehydrogenase: SARDH (109258271).

## Further reactions
* L-Cystathionine => L-Cysteine. L-Cystathionine + H2O <=> L-Cysteine + Ammonia + 2-Oxobutanoate (R01001, EC 4.4.1.1). Catalysed by cystathionine gamma-lyase: CTH (109266691).
* 5-Methyltetrahydrofolate <=> Tetrahydrofolate. 5-Methyltetrahydrofolate + L-Homocysteine <=> Tetrahydrofolate + L-Methionine (R00946, EC 2.1.1.13). Catalysed by 5-methyltetrahydrofolate--homocysteine methyltransferase: MTR (109248860).
* Tetrahydrofolate <=> 5,10-Methylenetetrahydrofolate. [Protein]-S8-aminomethyldihydrolipoyllysine + Tetrahydrofolate <=> Dihydrolipoylprotein + 5,10-Methylenetetrahydrofolate + Ammonia (R04125, EC 2.1.2.10). Catalysed by glycine cleavage system T protein (aminomethyltransferase): AMT (109247802).
* 5,10-Methylenetetrahydrofolate => 5-Methyltetrahydrofolate. 5-Methyltetrahydrofolate + NADP+ <=> 5,10-Methylenetetrahydrofolate + NADPH + H+ (R01224, EC 1.5.1.53). Catalysed by methylenetetrahydrofolate reductase (NADPH): MTHFR (109274118).
* 5,10-Methylenetetrahydrofolate <=> Dihydrofolate. dUMP + 5,10-Methylenetetrahydrofolate <=> Dihydrofolate + dTMP (R02101, EC 2.1.1.45). Catalysed by thymidylate synthase: TYMS (109248569).
* Dihydrofolate <=> Tetrahydrofolate. Tetrahydrofolate + NAD+ <=> Dihydrofolate + NADH + H+ (R00936, EC 1.5.1.3). Catalysed by dihydrofolate reductase: DHFR (109274921).
* Dihydrofolate <=> Tetrahydrofolate. Tetrahydrofolate + NADP+ <=> Dihydrofolate + NADPH + H+ (R00939, EC 1.5.1.3). Catalysed by dihydrofolate reductase: DHFR.
* 5,10-Methenyltetrahydrofolate => Folinic acid. Folinic acid <=> 5,10-Methenyltetrahydrofolate + H2O (R02300, EC 2.1.2.10). Catalysed by glycine cleavage system T protein (aminomethyltransferase): AMT.
* Folinic acid => 5,10-Methenyltetrahydrofolate. ATP + Folinic acid + H+ <=> ADP + Orthophosphate + 5,10-Methenyltetrahydrofolate (R02301, EC 6.3.3.2). Catalysed by 5-formyltetrahydrofolate cyclo-ligase: MTHFS (109273568).
* 5,10-Methenyltetrahydrofolate <=> 5-Formiminotetrahydrofolate. 5-Formiminotetrahydrofolate + H+ <=> 5,10-Methenyltetrahydrofolate + Ammonia (R02302, EC 4.3.1.4). Catalysed by glutamate formiminotransferase / formiminotetrahydrofolate cyclodeaminase: FTCD (109258090).
* 5-Formiminotetrahydrofolate <=> Tetrahydrofolate. 5-Formiminotetrahydrofolate + L-Glutamate <=> Tetrahydrofolate + N-Formimino-L-glutamate (R02287, EC 2.1.2.5). Catalysed by glutamate formiminotransferase / formiminotetrahydrofolate cyclodeaminase: FTCD.
* 5,10-Methenyltetrahydrofolate => Tetrahydrofolate. 5'-Phosphoribosylglycinamide + 5,10-Methenyltetrahydrofolate + H2O <=> 5'-Phosphoribosyl-N-formylglycinamide + Tetrahydrofolate (R04326, EC 2.1.2.2). Catalysed by phosphoribosylamine--glycine ligase / phosphoribosylglycinamide formyltransferase / phosphoribosylformylglycinamidine cyclo-ligase: GART (109249721).
* Folinic acid => Tetrahydrofolate. Folinic acid + L-Glutamate <=> Tetrahydrofolate + N-Formyl-L-glutamate (R03189, EC 2.1.2.5). Catalysed by glutamate formiminotransferase / formiminotetrahydrofolate cyclodeaminase: FTCD.
* 10-Formyltetrahydrofolate => Tetrahydrofolate. 10-Formyltetrahydrofolate + NADP+ + H2O <=> Tetrahydrofolate + CO2 + NADPH + H+ (R00941, EC 1.5.1.6). Catalysed by formyltetrahydrofolate dehydrogenase: ALDH1L1 (109261178), ALDH1L2 (109265446).
* 10-Formyltetrahydrofolate <=> Tetrahydrofolate. 10-Formyltetrahydrofolate + 5'-Phosphoribosylglycinamide <=> Tetrahydrofolate + 5'-Phosphoribosyl-N-formylglycinamide (R04325, EC 2.1.2.2). Catalysed by phosphoribosylamine--glycine ligase / phosphoribosylglycinamide formyltransferase / phosphoribosylformylglycinamidine cyclo-ligase: GART.
* 10-Formyltetrahydrofolate <=> Tetrahydrofolate. 10-Formyltetrahydrofolate + 1-(5'-Phosphoribosyl)-5-amino-4-imidazolecarboxamide <=> Tetrahydrofolate + 1-(5'-Phosphoribosyl)-5-formamido-4-imidazolecarboxamide (R04560, EC 2.1.2.3). Catalysed by phosphoribosylaminoimidazolecarboxamide formyltransferase / IMP cyclohydrolase: ATIC (109265109).
* Glycine + S-Adenosyl-L-methionine => Sarcosine + S-Adenosyl-L-homocysteine. S-Adenosyl-L-methionine + Glycine <=> S-Adenosyl-L-homocysteine + Sarcosine (R00367, EC 2.1.1.20). Catalysed by glycine N-methyltransferase: GNMT (109271639).
* L-Homocysteine => L-Methionine. S-Methyl-L-methionine + L-Homocysteine <=> 2 L-Methionine (R11063, EC 2.1.1.10). Catalysed by homocysteine S-methyltransferase: 109274944.
* Folate => Tetrahydrofolate. Tetrahydrofolate + 2 NAD+ <=> Folate + 2 NADH + 2 H+ (R00937, EC 1.5.1.3). Catalysed by dihydrofolate reductase: DHFR.
* Folate => Tetrahydrofolate. Tetrahydrofolate + 2 NADP+ <=> Folate + 2 NADPH + 2 H+ (R00940, EC 1.5.1.3). Catalysed by dihydrofolate reductase: DHFR.
* Folate <=> Dihydrofolate. Dihydrofolate + NAD+ <=> Folate + NADH + H+ (R02235, EC 1.5.1.3). Catalysed by dihydrofolate reductase: DHFR.
* Folate <=> Dihydrofolate. Dihydrofolate + NADP+ <=> Folate + NADPH + H+ (R02236, EC 1.5.1.3). Catalysed by dihydrofolate reductase: DHFR.

## Other genes on the map
* GLDC (109260125): glycine dehydrogenase (decarboxylating), mitochondrial isoform X1 [K00281; EC 1.4.4.2]
* DLD (109268057): dihydrolipoyl dehydrogenase, mitochondrial [K00382; EC 1.8.1.4]
* GCSH (109245652): glycine cleavage system H protein, mitochondrial [K02437]

## Modules complete in this genome
* Methionine degradation (M00035)
* C1-unit interconversion, eukaryotes (M00141)
* Cysteine biosynthesis, homocysteine + serine => cysteine (M00338)
* Betaine biosynthesis, choline => betaine (M00555)
* Glycine cleavage system (M00621)
* Betaine metabolism, animals, betaine => glycine (M00974)
